Kalax.1140s0001 targets (part 1 of 4)
Kalanchoe marnieriana, PlantRegMap

Method: promoter scan with the factor's binding motif, no further support

Genes with the motif in their promoter (6973):
Kalax.0661s0008, Kalax.0294s0032, Kalax.0135s0004, Kalax.0773s0031, Kalax.0232s0040, Kalax.0028s0105, Kalax.0062s0050, Kalax.0138s0036, Kalax.0303s0041, Kalax.0550s0028, Kalax.0045s0006, Kalax.0528s0012, Kalax.0075s0024, Kalax.1149s0003, Kalax.0057s0124, Kalax.1243s0003, Kalax.0516s0032, Kalax.0007s0146, Kalax.0179s0009, Kalax.0018s0024, Kalax.0068s0050, Kalax.0191s0046, Kalax.0002s0194, Kalax.0038s0092, Kalax.0058s0121,
Kalax.0019s0131, Kalax.0233s0035, Kalax.0238s0068, Kalax.0055s0022, Kalax.1285s0001, Kalax.0008s0119, Kalax.0172s0003, Kalax.0004s0247, Kalax.0041s0021, Kalax.0356s0006, Kalax.0101s0027, Kalax.0036s0141, Kalax.0678s0004, Kalax.0661s0018, Kalax.0047s0092, Kalax.0552s0015, Kalax.0503s0020, Kalax.0456s0009, Kalax.0015s0110, Kalax.0481s0017, Kalax.0641s0007, Kalax.0104s0029, Kalax.0012s0123, Kalax.0291s0019, Kalax.0168s0078,
Kalax.0485s0012, Kalax.0969s0001, Kalax.0500s0005, Kalax.0016s0024, Kalax.0196s0100, Kalax.1222s0010, Kalax.0223s0044, Kalax.0164s0024, Kalax.0018s0092, Kalax.0218s0077, Kalax.0109s0067, Kalax.0022s0042, Kalax.0183s0041, Kalax.0333s0038, Kalax.0146s0054, Kalax.0181s0010, Kalax.0032s0095, Kalax.0320s0015, Kalax.1063s0007, Kalax.0196s0055, Kalax.1499s0001, Kalax.0152s0063, Kalax.0577s0020, Kalax.1584s0001, Kalax.0091s0078,
Kalax.0115s0066, Kalax.0073s0046, Kalax.0019s0143, Kalax.0133s0024, Kalax.0124s0040, Kalax.0497s0027, Kalax.0596s0007, Kalax.0098s0029, Kalax.0082s0082, Kalax.0451s0031, Kalax.0103s0092, Kalax.0558s0027, Kalax.0596s0036, Kalax.0112s0013, Kalax.0377s0037, Kalax.0174s0012, Kalax.0010s0123, Kalax.0126s0034, Kalax.0170s0039, Kalax.0243s0033, Kalax.0066s0007, Kalax.0051s0041, Kalax.0099s0056, Kalax.0022s0032, Kalax.0585s0015,
Kalax.0745s0007, Kalax.0009s0159, Kalax.0003s0071, Kalax.0297s0040, Kalax.0059s0073, Kalax.0846s0002, Kalax.0027s0096, Kalax.0499s0018, Kalax.0152s0093, Kalax.0005s0302, Kalax.0601s0003, Kalax.0431s0008, Kalax.0578s0015, Kalax.0426s0020, Kalax.0461s0009, Kalax.0905s0008, Kalax.0887s0012, Kalax.0218s0018, Kalax.0410s0009, Kalax.0263s0001, Kalax.0370s0005, Kalax.0038s0158, Kalax.1634s0001, Kalax.0013s0219, Kalax.0161s0007,
Kalax.1032s0004, Kalax.0596s0005, Kalax.0901s0002, Kalax.0018s0146, Kalax.1043s0014, Kalax.0250s0022, Kalax.0001s0092, Kalax.0068s0056, Kalax.0006s0140, Kalax.0084s0075, Kalax.0245s0016, Kalax.0114s0105, Kalax.1076s0001, Kalax.0349s0009, Kalax.1107s0005, Kalax.0009s0110, Kalax.1132s0001, Kalax.0053s0131, Kalax.0248s0064, Kalax.1425s0007, Kalax.0062s0075, Kalax.0105s0011, Kalax.0248s0030, Kalax.0085s0045, Kalax.0080s0026,
Kalax.0566s0017, Kalax.0384s0019, Kalax.0550s0002, Kalax.0318s0029, Kalax.0564s0001, Kalax.0036s0096, Kalax.0249s0007, Kalax.0485s0016, Kalax.0749s0012, Kalax.0034s0018, Kalax.0293s0007, Kalax.0949s0011, Kalax.0021s0146, Kalax.0204s0073, Kalax.0069s0009, Kalax.0024s0091, Kalax.1376s0001, Kalax.0008s0154, Kalax.0038s0099, Kalax.0252s0036, Kalax.0105s0025, Kalax.0026s0157, Kalax.0351s0052, Kalax.1197s0005, Kalax.0009s0127,
Kalax.0063s0036, Kalax.0131s0005, Kalax.0333s0036, Kalax.0218s0038, Kalax.0568s0010, Kalax.0164s0057, Kalax.0064s0003, Kalax.1179s0001, Kalax.0216s0007, Kalax.0017s0169, Kalax.1350s0002, Kalax.0252s0020, Kalax.0004s0327, Kalax.0298s0069, Kalax.1017s0013, Kalax.1514s0001, Kalax.1430s0003, Kalax.0026s0130, Kalax.0040s0022, Kalax.1140s0001, Kalax.0068s0044, Kalax.0183s0062, Kalax.0687s0019, Kalax.0011s0117, Kalax.0230s0037,
Kalax.0803s0024, Kalax.0162s0029, Kalax.1562s0001, Kalax.0345s0008, Kalax.0152s0042, Kalax.1298s0005, Kalax.0160s0031, Kalax.0016s0225, Kalax.0164s0065, Kalax.0063s0037, Kalax.0544s0002, Kalax.0211s0044, Kalax.0885s0006, Kalax.0067s0035, Kalax.0292s0017, Kalax.2409s0001, Kalax.0162s0085, Kalax.0289s0005, Kalax.0044s0039, Kalax.0471s0024, Kalax.0036s0019, Kalax.0071s0078, Kalax.0037s0152, Kalax.0112s0037, Kalax.0457s0045,
Kalax.0015s0130, Kalax.0670s0019, Kalax.0182s0006, Kalax.0202s0050, Kalax.0200s0023, Kalax.1677s0002, Kalax.0517s0016, Kalax.0008s0228, Kalax.0019s0137, Kalax.1305s0002, Kalax.1197s0001, Kalax.0133s0034, Kalax.0011s0076, Kalax.0566s0025, Kalax.0055s0055, Kalax.1343s0001, Kalax.0643s0025, Kalax.0574s0019, Kalax.0006s0123, Kalax.0787s0011, Kalax.0117s0036, Kalax.0167s0058, Kalax.0020s0133, Kalax.0090s0029, Kalax.0216s0035,
Kalax.0247s0045, Kalax.0017s0010, Kalax.0380s0026, Kalax.0587s0005, Kalax.0222s0055, Kalax.0323s0008, Kalax.0275s0004, Kalax.0667s0025, Kalax.1129s0002, Kalax.0061s0095, Kalax.0177s0040, Kalax.1162s0001, Kalax.0024s0029, Kalax.0007s0040, Kalax.0601s0016, Kalax.0045s0151, Kalax.1178s0003, Kalax.0568s0036, Kalax.0335s0019, Kalax.0476s0024, Kalax.0010s0195, Kalax.0018s0112, Kalax.0130s0074, Kalax.1123s0005, Kalax.0144s0066,
Kalax.0015s0210, Kalax.0682s0011, Kalax.0993s0006, Kalax.0009s0069, Kalax.0826s0007, Kalax.0200s0006, Kalax.0574s0005, Kalax.0669s0006, Kalax.0273s0021, Kalax.0349s0006, Kalax.0057s0087, Kalax.0439s0024, Kalax.0164s0068, Kalax.1005s0003, Kalax.0516s0031, Kalax.0440s0013, Kalax.1436s0004, Kalax.0900s0001, Kalax.0782s0006, Kalax.0489s0005, Kalax.0177s0027, Kalax.0177s0037, Kalax.0016s0170, Kalax.0017s0022, Kalax.0868s0007,
Kalax.0114s0081, Kalax.0039s0120, Kalax.1430s0007, Kalax.0287s0008, Kalax.0127s0017, Kalax.0501s0010, Kalax.0026s0188, Kalax.0484s0012, Kalax.1029s0004, Kalax.0022s0080, Kalax.0609s0006, Kalax.0065s0085, Kalax.0674s0004, Kalax.1397s0003, Kalax.0053s0017, Kalax.1864s0001, Kalax.0785s0011, Kalax.0510s0013, Kalax.0368s0007, Kalax.0249s0011, Kalax.0086s0038, Kalax.0195s0072, Kalax.0058s0106, Kalax.1322s0006, Kalax.0059s0075,
Kalax.0360s0020, Kalax.0006s0177, Kalax.0371s0001, Kalax.0055s0026, Kalax.0354s0017, Kalax.0202s0005, Kalax.0124s0049, Kalax.0522s0003, Kalax.0396s0046, Kalax.0003s0018, Kalax.0196s0098, Kalax.0155s0023, Kalax.0354s0010, Kalax.0388s0016, Kalax.0085s0098, Kalax.0005s0258, Kalax.0047s0054, Kalax.0257s0016, Kalax.0195s0038, Kalax.0427s0027, Kalax.0284s0001, Kalax.0046s0067, Kalax.0726s0014, Kalax.0596s0015, Kalax.0427s0022,
Kalax.0744s0002, Kalax.0710s0007, Kalax.0441s0001, Kalax.0217s0027, Kalax.0982s0005, Kalax.0007s0110, Kalax.0361s0038, Kalax.0130s0071, Kalax.0091s0026, Kalax.0928s0003, Kalax.0298s0014, Kalax.0536s0033, Kalax.0085s0010, Kalax.0414s0033, Kalax.0395s0021, Kalax.0027s0142, Kalax.0430s0007, Kalax.0038s0003, Kalax.0520s0022, Kalax.0353s0001, Kalax.0115s0027, Kalax.0164s0098, Kalax.0370s0003, Kalax.0232s0058, Kalax.0031s0125,
Kalax.0522s0004, Kalax.0071s0070, Kalax.0798s0013, Kalax.0011s0193, Kalax.0254s0036, Kalax.0117s0091, Kalax.0821s0009, Kalax.0357s0007, Kalax.0040s0002, Kalax.0126s0033, Kalax.0016s0047, Kalax.0177s0076, Kalax.0282s0031, Kalax.0046s0054, Kalax.0162s0034, Kalax.0177s0039, Kalax.0009s0030, Kalax.0589s0001, Kalax.0228s0037, Kalax.0234s0015, Kalax.0983s0005, Kalax.1558s0004, Kalax.1031s0001, Kalax.0437s0046, Kalax.0095s0075,
Kalax.0179s0042, Kalax.0218s0064, Kalax.0647s0014, Kalax.0135s0023, Kalax.0116s0068, Kalax.0014s0128, Kalax.0018s0047, Kalax.0011s0133, Kalax.0298s0052, Kalax.0038s0038, Kalax.0132s0039, Kalax.0251s0036, Kalax.0001s0199, Kalax.0718s0013, Kalax.0237s0030, Kalax.1173s0002, Kalax.0313s0029, Kalax.1028s0004, Kalax.0105s0026, Kalax.0582s0004, Kalax.0237s0029, Kalax.0078s0067, Kalax.0039s0095, Kalax.0034s0186, Kalax.1045s0008,
Kalax.0014s0038, Kalax.0416s0026, Kalax.0407s0041, Kalax.0208s0023, Kalax.1541s0001, Kalax.0085s0044, Kalax.0005s0118, Kalax.0006s0026, Kalax.0125s0024, Kalax.0796s0004, Kalax.0002s0305, Kalax.0170s0029, Kalax.0427s0004, Kalax.1385s0002, Kalax.0013s0104, Kalax.0363s0005, Kalax.0056s0012, Kalax.1073s0008, Kalax.0014s0129, Kalax.0034s0146, Kalax.0091s0015, Kalax.0008s0031, Kalax.0031s0135, Kalax.0393s0020, Kalax.0870s0014,
Kalax.1382s0002, Kalax.0452s0034, Kalax.0152s0082, Kalax.0132s0090, Kalax.0845s0013, Kalax.1083s0003, Kalax.0139s0056, Kalax.0036s0115, Kalax.0269s0004, Kalax.0044s0055, Kalax.1127s0009, Kalax.0277s0063, Kalax.0168s0003, Kalax.0014s0120, Kalax.0409s0006, Kalax.0219s0016, Kalax.1520s0001, Kalax.0031s0017, Kalax.1090s0003, Kalax.0697s0002, Kalax.0017s0148, Kalax.0332s0018, Kalax.0420s0018, Kalax.0144s0010, Kalax.0278s0013,
Kalax.0382s0028, Kalax.0181s0005, Kalax.0729s0020, Kalax.0052s0079, Kalax.0629s0014, Kalax.0470s0031, Kalax.0278s0036, Kalax.0016s0123, Kalax.0109s0015, Kalax.0860s0004, Kalax.0198s0006, Kalax.0397s0018, Kalax.1221s0004, Kalax.0048s0019, Kalax.0060s0042, Kalax.1317s0001, Kalax.0733s0014, Kalax.0871s0005, Kalax.0024s0005, Kalax.0292s0025, Kalax.0002s0225, Kalax.0584s0010, Kalax.0891s0009, Kalax.0158s0075, Kalax.0195s0029,
Kalax.0509s0013, Kalax.0028s0202, Kalax.0050s0026, Kalax.0002s0247, Kalax.0669s0016, Kalax.0738s0013, Kalax.0242s0025, Kalax.0122s0041, Kalax.0738s0016, Kalax.0693s0005, Kalax.0043s0120, Kalax.0069s0058, Kalax.2070s0001, Kalax.0018s0093, Kalax.0092s0098, Kalax.0137s0059, Kalax.0773s0024, Kalax.0188s0005, Kalax.0310s0053, Kalax.1175s0001, Kalax.0204s0062, Kalax.0249s0031, Kalax.0315s0021, Kalax.0295s0007, Kalax.0034s0058,
Kalax.0095s0049, Kalax.0132s0035, Kalax.0252s0013, Kalax.0136s0024, Kalax.0751s0004, Kalax.0132s0072, Kalax.0018s0152, Kalax.0082s0042, Kalax.0146s0017, Kalax.0195s0032, Kalax.0119s0062, Kalax.0049s0014, Kalax.0316s0018, Kalax.0273s0050, Kalax.0231s0050, Kalax.1339s0003, Kalax.0174s0045, Kalax.0139s0052, Kalax.0210s0005, Kalax.0138s0023, Kalax.0016s0148, Kalax.0118s0057, Kalax.0406s0022, Kalax.0311s0046, Kalax.0016s0177,
Kalax.0366s0028, Kalax.0817s0005, Kalax.0013s0187, Kalax.0169s0017, Kalax.0016s0060, Kalax.0374s0017, Kalax.0351s0018, Kalax.0958s0004, Kalax.0135s0041, Kalax.1092s0008, Kalax.0027s0050, Kalax.0033s0085, Kalax.0731s0018, Kalax.0785s0007, Kalax.0152s0091, Kalax.0403s0038, Kalax.0008s0085, Kalax.0003s0036, Kalax.1589s0001, Kalax.0007s0135, Kalax.0912s0009, Kalax.0015s0009, Kalax.0198s0043, Kalax.0688s0005, Kalax.0017s0127,
Kalax.2221s0001, Kalax.0249s0008, Kalax.0042s0110, Kalax.0091s0082, Kalax.0077s0068, Kalax.0013s0087, Kalax.1007s0010, Kalax.0248s0019, Kalax.0310s0001, Kalax.0306s0007, Kalax.1715s0003, Kalax.0455s0016, Kalax.0091s0041, Kalax.0911s0003, Kalax.0196s0046, Kalax.0455s0015, Kalax.0156s0062, Kalax.0263s0022, Kalax.1014s0009, Kalax.1332s0001, Kalax.0506s0002, Kalax.0053s0005, Kalax.1007s0005, Kalax.0031s0119, Kalax.0158s0042,
Kalax.0027s0127, Kalax.0745s0001, Kalax.0099s0043, Kalax.0097s0066, Kalax.0020s0014, Kalax.0447s0022, Kalax.0145s0003, Kalax.0839s0008, Kalax.0230s0036, Kalax.0156s0013, Kalax.0003s0003, Kalax.0482s0013, Kalax.0487s0001, Kalax.0011s0059, Kalax.0177s0049, Kalax.0012s0081, Kalax.0087s0079, Kalax.0062s0093, Kalax.0009s0048, Kalax.0680s0012, Kalax.0115s0058, Kalax.0546s0012, Kalax.0211s0001, Kalax.0203s0018, Kalax.0940s0016,
Kalax.0307s0033, Kalax.0327s0007, Kalax.0012s0156, Kalax.0722s0027, Kalax.0114s0012, Kalax.0058s0072, Kalax.0156s0014, Kalax.0136s0019, Kalax.1198s0002, Kalax.0960s0007, Kalax.0357s0027, Kalax.0024s0140, Kalax.1549s0001, Kalax.0232s0010, Kalax.0855s0008, Kalax.1327s0005, Kalax.0295s0025, Kalax.0017s0059, Kalax.0065s0050, Kalax.0796s0009, Kalax.0210s0069, Kalax.0355s0015, Kalax.0334s0027, Kalax.0822s0017, Kalax.0104s0049,
Kalax.1800s0002, Kalax.0189s0062, Kalax.0001s0169, Kalax.0088s0097, Kalax.1134s0005, Kalax.0004s0048, Kalax.0072s0096, Kalax.0056s0126, Kalax.0072s0060, Kalax.0008s0001, Kalax.0782s0001, Kalax.0128s0057, Kalax.0608s0013, Kalax.0008s0108, Kalax.0445s0011, Kalax.0640s0002, Kalax.0150s0014, Kalax.0186s0022, Kalax.0351s0022, Kalax.1307s0001, Kalax.0069s0087, Kalax.0225s0048, Kalax.0002s0298, Kalax.0277s0052, Kalax.0238s0064,
Kalax.0572s0021, Kalax.1471s0002, Kalax.0481s0027, Kalax.0155s0039, Kalax.0244s0048, Kalax.0708s0015, Kalax.0228s0015, Kalax.0531s0003, Kalax.0075s0010, Kalax.1065s0005, Kalax.0095s0063, Kalax.1176s0008, Kalax.0015s0001, Kalax.0341s0057, Kalax.0956s0003, Kalax.0126s0043, Kalax.0522s0007, Kalax.0016s0227, Kalax.0131s0008, Kalax.0017s0152, Kalax.0601s0019, Kalax.0023s0179, Kalax.0558s0013, Kalax.0434s0037, Kalax.0916s0012,
Kalax.0653s0020, Kalax.0031s0062, Kalax.0239s0039, Kalax.0044s0084, Kalax.0752s0010, Kalax.0051s0011, Kalax.1652s0004, Kalax.0304s0024, Kalax.0380s0010, Kalax.0458s0016, Kalax.0014s0018, Kalax.0817s0014, Kalax.0005s0182, Kalax.0513s0018, Kalax.0889s0006, Kalax.0006s0160, Kalax.1472s0008, Kalax.0073s0016, Kalax.0081s0092, Kalax.0581s0003, Kalax.0060s0110, Kalax.0329s0027, Kalax.0015s0139, Kalax.0322s0035, Kalax.0382s0006,
Kalax.0004s0040, Kalax.0696s0013, Kalax.0159s0035, Kalax.0006s0056, Kalax.0287s0046, Kalax.0504s0011, Kalax.0011s0104, Kalax.0027s0147, Kalax.0310s0031, Kalax.0982s0008, Kalax.1218s0001, Kalax.1048s0009, Kalax.0096s0032, Kalax.0398s0019, Kalax.0930s0001, Kalax.0027s0093, Kalax.0598s0008, Kalax.0181s0020, Kalax.0742s0010, Kalax.1041s0014, Kalax.1069s0005, Kalax.1243s0006, Kalax.0005s0285, Kalax.0022s0009, Kalax.0925s0017,
Kalax.0177s0067, Kalax.0385s0006, Kalax.0159s0032, Kalax.0523s0022, Kalax.0711s0022, Kalax.0250s0021, Kalax.0026s0193, Kalax.0279s0003, Kalax.0159s0015, Kalax.0006s0095, Kalax.0171s0043, Kalax.0205s0087, Kalax.1288s0002, Kalax.0282s0026, Kalax.0097s0033, Kalax.0141s0007, Kalax.1096s0007, Kalax.0018s0085, Kalax.1081s0020, Kalax.0828s0022, Kalax.0607s0005, Kalax.0104s0046, Kalax.0423s0010, Kalax.0649s0013, Kalax.0109s0025,
Kalax.0023s0093, Kalax.0793s0002, Kalax.0779s0008, Kalax.0028s0121, Kalax.0670s0006, Kalax.1024s0004, Kalax.0528s0002, Kalax.1867s0001, Kalax.0162s0060, Kalax.0404s0015, Kalax.0024s0098, Kalax.0295s0023, Kalax.0778s0004, Kalax.0753s0007, Kalax.0056s0084, Kalax.0180s0055, Kalax.0441s0015, Kalax.0590s0005, Kalax.1428s0003, Kalax.0041s0078, Kalax.0007s0038, Kalax.0682s0016, Kalax.0858s0018, Kalax.1425s0001, Kalax.0134s0022,
Kalax.0451s0015, Kalax.0591s0006, Kalax.0386s0012, Kalax.0034s0110, Kalax.0112s0081, Kalax.0467s0012, Kalax.0703s0016, Kalax.0310s0033, Kalax.0300s0039, Kalax.0439s0008, Kalax.0048s0083, Kalax.0034s0002, Kalax.0416s0003, Kalax.0215s0008, Kalax.0931s0005, Kalax.0107s0090, Kalax.0425s0035, Kalax.1088s0002, Kalax.0177s0009, Kalax.0161s0014, Kalax.0526s0006, Kalax.0012s0150, Kalax.0757s0010, Kalax.0444s0028, Kalax.0703s0014,
Kalax.0887s0007, Kalax.0100s0072, Kalax.0723s0008, Kalax.0515s0022, Kalax.0375s0014, Kalax.0631s0023, Kalax.0122s0016, Kalax.0246s0006, Kalax.0491s0028, Kalax.0112s0082, Kalax.1041s0012, Kalax.1101s0010, Kalax.0022s0189, Kalax.0166s0010, Kalax.0835s0004, Kalax.0967s0005, Kalax.0181s0043, Kalax.0052s0125, Kalax.0001s0243, Kalax.0054s0018, Kalax.0393s0032, Kalax.0290s0032, Kalax.0009s0162, Kalax.0277s0064, Kalax.0247s0049,
Kalax.0001s0202, Kalax.0692s0004, Kalax.0016s0076, Kalax.0147s0053, Kalax.0445s0012, Kalax.0006s0010, Kalax.1044s0012, Kalax.0279s0008, Kalax.0136s0060, Kalax.0057s0037, Kalax.0392s0029, Kalax.0821s0013, Kalax.0168s0040, Kalax.0002s0019, Kalax.0578s0011, Kalax.0013s0188, Kalax.1054s0007, Kalax.0205s0010, Kalax.0826s0001, Kalax.0050s0103, Kalax.0133s0017, Kalax.0253s0060, Kalax.0346s0029, Kalax.0025s0122, Kalax.0475s0016,
Kalax.0248s0037, Kalax.0586s0022, Kalax.0451s0059, Kalax.0066s0079, Kalax.0010s0143, Kalax.0230s0009, Kalax.0169s0024, Kalax.0271s0032, Kalax.0439s0014, Kalax.1278s0003, Kalax.0267s0044, Kalax.0209s0055, Kalax.0005s0093, Kalax.0402s0032, Kalax.0009s0036, Kalax.0278s0043, Kalax.0056s0013, Kalax.0505s0014, Kalax.0517s0017, Kalax.0004s0238, Kalax.0614s0008, Kalax.0157s0044, Kalax.0020s0108, Kalax.0006s0189, Kalax.0935s0011,
Kalax.0185s0044, Kalax.0146s0023, Kalax.0502s0006, Kalax.0262s0051, Kalax.0784s0004, Kalax.0195s0031, Kalax.0162s0104, Kalax.0146s0024, Kalax.0309s0025, Kalax.0917s0005, Kalax.0080s0016, Kalax.1433s0007, Kalax.0096s0066, Kalax.0862s0014, Kalax.0391s0030, Kalax.1061s0003, Kalax.0618s0009, Kalax.0310s0025, Kalax.0691s0008, Kalax.0018s0183, Kalax.0499s0026, Kalax.0453s0034, Kalax.0062s0074, Kalax.0239s0048, Kalax.0042s0007,
Kalax.0593s0031, Kalax.0243s0013, Kalax.0038s0020, Kalax.1359s0002, Kalax.0025s0082, Kalax.0013s0106, Kalax.0034s0174, Kalax.0035s0087, Kalax.0109s0022, Kalax.0110s0057, Kalax.0435s0008, Kalax.0205s0082, Kalax.1276s0007, Kalax.0055s0140, Kalax.0025s0001, Kalax.0231s0043, Kalax.0239s0028, Kalax.0569s0005, Kalax.0439s0042, Kalax.0008s0162, Kalax.0195s0002, Kalax.0422s0004, Kalax.0126s0032, Kalax.0281s0013, Kalax.0047s0036,
Kalax.0226s0009, Kalax.0283s0053, Kalax.0017s0043, Kalax.0162s0009, Kalax.0636s0015, Kalax.0572s0011, Kalax.0039s0135, Kalax.1103s0011, Kalax.1204s0005, Kalax.0419s0006, Kalax.0308s0035, Kalax.0733s0006, Kalax.0184s0028, Kalax.0582s0001, Kalax.0579s0025, Kalax.0865s0012, Kalax.0170s0048, Kalax.0165s0058, Kalax.0573s0020, Kalax.0130s0092, Kalax.0236s0029, Kalax.0492s0016, Kalax.0139s0075, Kalax.0077s0084, Kalax.0027s0044,
Kalax.0836s0013, Kalax.0061s0061, Kalax.0046s0023, Kalax.0540s0008, Kalax.0372s0037, Kalax.0024s0026, Kalax.0106s0042, Kalax.0056s0027, Kalax.0951s0006, Kalax.0642s0002, Kalax.0032s0134, Kalax.1175s0003, Kalax.0233s0034, Kalax.0150s0074, Kalax.0482s0030, Kalax.0137s0070, Kalax.0059s0001, Kalax.0033s0109, Kalax.0175s0043, Kalax.0485s0006, Kalax.1551s0004, Kalax.0112s0025, Kalax.0024s0034, Kalax.0285s0023, Kalax.0136s0028,
Kalax.0310s0003, Kalax.0244s0007, Kalax.0726s0010, Kalax.1128s0002, Kalax.0015s0088, Kalax.0905s0023, Kalax.0040s0077, Kalax.0045s0058, Kalax.0894s0005, Kalax.0136s0057, Kalax.0418s0036, Kalax.0117s0106, Kalax.0371s0055, Kalax.0005s0291, Kalax.0026s0118, Kalax.0014s0009, Kalax.0113s0009, Kalax.0085s0108, Kalax.0147s0009, Kalax.0032s0036, Kalax.0386s0027, Kalax.0087s0069, Kalax.0779s0014, Kalax.0128s0065, Kalax.0346s0006,
Kalax.0321s0040, Kalax.0189s0024, Kalax.0900s0002, Kalax.0007s0003, Kalax.0078s0045, Kalax.0146s0069, Kalax.0254s0026, Kalax.0158s0040, Kalax.0004s0189, Kalax.0027s0126, Kalax.0045s0137, Kalax.0522s0012, Kalax.0183s0063, Kalax.0218s0078, Kalax.0061s0129, Kalax.0778s0012, Kalax.1177s0003, Kalax.0070s0015, Kalax.0492s0040, Kalax.0072s0014, Kalax.0442s0049, Kalax.0883s0004, Kalax.0182s0074, Kalax.0289s0032, Kalax.0703s0017,
Kalax.0413s0034, Kalax.0004s0004, Kalax.1062s0001, Kalax.0002s0312, Kalax.0067s0041, Kalax.0790s0014, Kalax.0210s0013, Kalax.0125s0043, Kalax.0149s0012, Kalax.0382s0020, Kalax.0917s0002, Kalax.0121s0042, Kalax.0018s0101, Kalax.0243s0048, Kalax.0397s0014, Kalax.0097s0098, Kalax.0324s0020, Kalax.0025s0022, Kalax.0608s0033, Kalax.0573s0015, Kalax.0111s0044, Kalax.0875s0007, Kalax.0836s0018, Kalax.0038s0184, Kalax.0216s0064,
Kalax.0045s0117, Kalax.0054s0068, Kalax.0025s0140, Kalax.0111s0058, Kalax.0031s0047, Kalax.0575s0024, Kalax.1251s0007, Kalax.0664s0008, Kalax.0005s0230, Kalax.0004s0203, Kalax.0558s0007, Kalax.1168s0005, Kalax.0360s0043, Kalax.0289s0001, Kalax.0017s0083, Kalax.0157s0012, Kalax.0244s0024, Kalax.1525s0003, Kalax.0113s0048, Kalax.0272s0016, Kalax.0725s0009, Kalax.1394s0006, Kalax.0646s0019, Kalax.0145s0027, Kalax.0707s0009,
Kalax.0151s0009, Kalax.0304s0034, Kalax.0131s0041, Kalax.0702s0017, Kalax.0096s0076, Kalax.0058s0092, Kalax.0032s0160, Kalax.0310s0010, Kalax.0034s0130, Kalax.1664s0003, Kalax.0072s0083, Kalax.0181s0067, Kalax.0181s0061, Kalax.0140s0037, Kalax.0045s0101, Kalax.0059s0069, Kalax.0997s0009, Kalax.0178s0043, Kalax.0064s0091, Kalax.0076s0027, Kalax.0005s0263, Kalax.0446s0031, Kalax.0276s0041, Kalax.0870s0006, Kalax.0056s0044,
Kalax.0598s0019, Kalax.0033s0093, Kalax.0739s0013, Kalax.0552s0018, Kalax.0578s0018, Kalax.0707s0003, Kalax.0062s0083, Kalax.0847s0002, Kalax.0102s0015, Kalax.0546s0022, Kalax.0167s0013, Kalax.0114s0092, Kalax.0487s0034, Kalax.0364s0011, Kalax.0001s0082, Kalax.0013s0177, Kalax.0305s0044, Kalax.0150s0036, Kalax.0193s0044, Kalax.0767s0016, Kalax.0751s0017, Kalax.0296s0015, Kalax.0710s0006, Kalax.0146s0005, Kalax.0296s0046,
Kalax.0295s0014, Kalax.0575s0004, Kalax.0267s0066, Kalax.0023s0070, Kalax.0016s0011, Kalax.0756s0006, Kalax.0958s0002, Kalax.0185s0007, Kalax.0243s0030, Kalax.0008s0183, Kalax.0039s0143, Kalax.0877s0002, Kalax.0106s0026, Kalax.0461s0005, Kalax.0859s0012, Kalax.0036s0067, Kalax.0019s0058, Kalax.0804s0009, Kalax.0186s0061, Kalax.0462s0034, Kalax.0385s0011, Kalax.0375s0038, Kalax.1000s0007, Kalax.0703s0008, Kalax.0246s0024,
Kalax.0636s0018, Kalax.0041s0028, Kalax.0357s0023, Kalax.0064s0057, Kalax.0039s0162, Kalax.0016s0016, Kalax.0186s0015, Kalax.0180s0004, Kalax.0073s0003, Kalax.0056s0056, Kalax.0146s0060, Kalax.0618s0003, Kalax.0349s0007, Kalax.0039s0138, Kalax.0406s0014, Kalax.0001s0229, Kalax.0037s0025, Kalax.0218s0061, Kalax.0168s0029, Kalax.0591s0004, Kalax.0114s0102, Kalax.0267s0051, Kalax.0286s0025, Kalax.0121s0017, Kalax.0002s0118,
Kalax.0636s0020, Kalax.0755s0014, Kalax.0403s0008, Kalax.1326s0005, Kalax.0387s0056, Kalax.0192s0055, Kalax.0055s0038, Kalax.0064s0087, Kalax.0545s0016, Kalax.0073s0061, Kalax.0110s0068, Kalax.0222s0049, Kalax.0031s0074, Kalax.0940s0010, Kalax.0974s0004, Kalax.0165s0018, Kalax.0042s0120, Kalax.0042s0093, Kalax.0153s0032, Kalax.0109s0074, Kalax.1200s0011, Kalax.0760s0009, Kalax.0029s0076, Kalax.1657s0001, Kalax.0066s0089,
Kalax.0099s0082, Kalax.0303s0029, Kalax.0287s0013, Kalax.0043s0051, Kalax.0759s0013, Kalax.0820s0009, Kalax.0218s0006, Kalax.0209s0009, Kalax.0462s0029, Kalax.0169s0052, Kalax.0326s0029, Kalax.0197s0003, Kalax.0802s0012, Kalax.0113s0016, Kalax.0782s0018, Kalax.0205s0078, Kalax.0833s0016, Kalax.0640s0005, Kalax.0056s0138, Kalax.0267s0015, Kalax.0447s0008, Kalax.0302s0051, Kalax.2189s0001, Kalax.0385s0019, Kalax.0009s0156,
Kalax.0596s0033, Kalax.0028s0156, Kalax.0049s0138, Kalax.0050s0111, Kalax.0023s0054, Kalax.0273s0017, Kalax.0493s0058, Kalax.0081s0081, Kalax.0607s0014, Kalax.0385s0024, Kalax.0282s0024, Kalax.0027s0046, Kalax.0421s0029, Kalax.0473s0010, Kalax.0420s0036, Kalax.0311s0003, Kalax.0360s0015, Kalax.0115s0075, Kalax.0014s0131, Kalax.0240s0001, Kalax.0710s0017, Kalax.0626s0010, Kalax.0954s0004, Kalax.0188s0038, Kalax.0229s0073,
Kalax.0829s0005, Kalax.1079s0005, Kalax.0009s0238, Kalax.0244s0010, Kalax.0006s0100, Kalax.0034s0160, Kalax.0042s0060, Kalax.0602s0004, Kalax.0308s0005, Kalax.0457s0002, Kalax.0144s0051, Kalax.0038s0005, Kalax.0173s0021, Kalax.0610s0023, Kalax.0765s0010, Kalax.0806s0001, Kalax.0442s0043, Kalax.0788s0003, Kalax.0205s0022, Kalax.0325s0002, Kalax.0104s0063, Kalax.0983s0011, Kalax.1633s0004, Kalax.0214s0032, Kalax.0384s0004,
Kalax.0303s0043, Kalax.1681s0003, Kalax.0069s0038, Kalax.0020s0200, Kalax.0280s0048, Kalax.0173s0042, Kalax.0049s0124, Kalax.0220s0011, Kalax.0640s0017, Kalax.0361s0031, Kalax.0027s0082, Kalax.0076s0082, Kalax.0241s0056, Kalax.0085s0071, Kalax.0735s0013, Kalax.0152s0011, Kalax.0007s0087, Kalax.0646s0026, Kalax.0324s0031, Kalax.0166s0007, Kalax.0829s0006, Kalax.0324s0035, Kalax.0049s0009, Kalax.0133s0059, Kalax.0203s0009,
Kalax.0274s0034, Kalax.0020s0020, Kalax.0145s0017, Kalax.0037s0074, Kalax.0336s0053, Kalax.1625s0002, Kalax.0124s0003, Kalax.0223s0017, Kalax.1081s0006, Kalax.0594s0011, Kalax.0162s0091, Kalax.0146s0003, Kalax.0311s0024, Kalax.0005s0090, Kalax.0844s0017, Kalax.0895s0003, Kalax.0012s0183, Kalax.0276s0048, Kalax.0164s0069, Kalax.0594s0014, Kalax.0031s0020, Kalax.0653s0008, Kalax.0522s0039, Kalax.0161s0019, Kalax.0826s0008,
Kalax.1026s0004, Kalax.0172s0076, Kalax.0354s0014, Kalax.1089s0005, Kalax.0516s0022, Kalax.0038s0086, Kalax.0732s0010, Kalax.0020s0098, Kalax.0137s0083, Kalax.0728s0005, Kalax.0401s0008, Kalax.0213s0003, Kalax.0017s0026, Kalax.0162s0090, Kalax.0038s0179, Kalax.0138s0037, Kalax.0029s0164, Kalax.0061s0084, Kalax.0691s0002, Kalax.0216s0034, Kalax.0008s0124, Kalax.0020s0199, Kalax.0540s0011, Kalax.0016s0038, Kalax.0460s0021,
Kalax.0042s0058, Kalax.1196s0001, Kalax.0341s0003, Kalax.0155s0020, Kalax.0503s0023, Kalax.0907s0008, Kalax.0203s0034, Kalax.0034s0029, Kalax.0905s0018, Kalax.0288s0031, Kalax.0310s0042, Kalax.0944s0004, Kalax.1027s0004, Kalax.0904s0001, Kalax.0022s0107, Kalax.0457s0032, Kalax.0044s0101, Kalax.0054s0115, Kalax.0899s0003, Kalax.0420s0010, Kalax.0015s0123, Kalax.0177s0073, Kalax.0716s0007, Kalax.1245s0006, Kalax.0544s0003,
Kalax.0870s0011, Kalax.0173s0017, Kalax.0137s0075, Kalax.1790s0002, Kalax.0009s0147, Kalax.0263s0017, Kalax.0383s0001, Kalax.0124s0009, Kalax.0067s0127, Kalax.0019s0120, Kalax.0368s0010, Kalax.1080s0011, Kalax.0016s0021, Kalax.0416s0034, Kalax.0547s0011, Kalax.0146s0038, Kalax.0004s0264, Kalax.0542s0008, Kalax.0229s0009, Kalax.0496s0017, Kalax.0013s0002, Kalax.0507s0020, Kalax.0049s0086, Kalax.0549s0030, Kalax.1425s0002,
Kalax.0058s0066, Kalax.0221s0021, Kalax.0876s0001, Kalax.0053s0025, Kalax.0262s0055, Kalax.0115s0063, Kalax.0476s0030, Kalax.0156s0039, Kalax.0289s0049, Kalax.2068s0002, Kalax.0294s0008, Kalax.1182s0011, Kalax.0018s0149, Kalax.0375s0034, Kalax.0294s0012, Kalax.0089s0049, Kalax.0159s0021, Kalax.0453s0032, Kalax.0105s0013, Kalax.0111s0021, Kalax.0033s0153, Kalax.0810s0026, Kalax.0019s0093, Kalax.0123s0049, Kalax.0799s0006,
Kalax.0831s0009, Kalax.0602s0023, Kalax.1199s0002, Kalax.0069s0029, Kalax.0262s0023, Kalax.0577s0011, Kalax.0367s0013, Kalax.0427s0026, Kalax.1733s0001, Kalax.0095s0076, Kalax.1129s0011, Kalax.0024s0127, Kalax.1210s0003, Kalax.0566s0024, Kalax.0010s0284, Kalax.0132s0037, Kalax.0037s0069, Kalax.0045s0039, Kalax.0086s0065, Kalax.0276s0027, Kalax.0014s0080, Kalax.0470s0023, Kalax.1697s0001, Kalax.0015s0195, Kalax.0085s0026,
Kalax.0039s0097, Kalax.0527s0018, Kalax.0437s0052, Kalax.0478s0022, Kalax.0085s0027, Kalax.0159s0022, Kalax.0121s0043, Kalax.0016s0122, Kalax.0140s0063, Kalax.0053s0083, Kalax.1029s0003, Kalax.0570s0013, Kalax.0159s0037, Kalax.1087s0003, Kalax.0017s0158, Kalax.0241s0060, Kalax.0027s0055, Kalax.0115s0048, Kalax.0224s0020, Kalax.0053s0113, Kalax.0543s0038, Kalax.1035s0006, Kalax.0195s0006, Kalax.0102s0063, Kalax.0242s0005,
Kalax.0216s0053, Kalax.0030s0059, Kalax.0050s0041, Kalax.0279s0016, Kalax.0091s0032, Kalax.0657s0005, Kalax.0114s0113, Kalax.0545s0011, Kalax.0004s0067, Kalax.0005s0203, Kalax.0792s0009, Kalax.0273s0012, Kalax.0118s0051, Kalax.0186s0038, Kalax.0032s0076, Kalax.0109s0054, Kalax.1528s0005, Kalax.0346s0031, Kalax.0901s0009, Kalax.0352s0026, Kalax.0299s0022, Kalax.0086s0093, Kalax.0006s0238, Kalax.0182s0077, Kalax.0264s0028,
Kalax.0009s0053, Kalax.1015s0002, Kalax.0142s0033, Kalax.1092s0007, Kalax.0140s0029, Kalax.0009s0012, Kalax.1042s0006, Kalax.0321s0038, Kalax.0021s0042, Kalax.0270s0026, Kalax.0436s0013, Kalax.0480s0016, Kalax.0239s0068, Kalax.1496s0003, Kalax.0632s0022, Kalax.0089s0038, Kalax.0090s0061, Kalax.0573s0019, Kalax.1526s0005, Kalax.0039s0027, Kalax.0479s0027, Kalax.0112s0036, Kalax.0887s0003, Kalax.0267s0026, Kalax.0258s0033,
Kalax.0086s0062, Kalax.0387s0013, Kalax.0022s0127, Kalax.0015s0122, Kalax.0053s0052, Kalax.1064s0005, Kalax.0451s0024, Kalax.0213s0019, Kalax.0238s0071, Kalax.0174s0060, Kalax.0787s0007, Kalax.0066s0037, Kalax.0012s0231, Kalax.0164s0005, Kalax.0557s0007, Kalax.0629s0002, Kalax.0254s0023, Kalax.0034s0132, Kalax.0016s0045, Kalax.0051s0075, Kalax.1265s0004, Kalax.0690s0012, Kalax.0870s0017, Kalax.0407s0036, Kalax.0084s0009,
Kalax.0165s0063, Kalax.0019s0055, Kalax.0462s0030, Kalax.0196s0060, Kalax.0565s0005, Kalax.0026s0075, Kalax.0128s0033, Kalax.0232s0023, Kalax.0137s0069, Kalax.0126s0055, Kalax.0580s0017, Kalax.0342s0010, Kalax.0911s0015, Kalax.0440s0019, Kalax.0189s0074, Kalax.0132s0020, Kalax.0136s0104, Kalax.1293s0005, Kalax.0325s0001, Kalax.0415s0007, Kalax.0272s0018, Kalax.0735s0003, Kalax.0518s0003, Kalax.0183s0048, Kalax.0148s0027,
Kalax.0029s0089, Kalax.0825s0007, Kalax.0045s0023, Kalax.0117s0082, Kalax.0057s0045, Kalax.0651s0002, Kalax.0013s0084, Kalax.0013s0152, Kalax.0167s0011, Kalax.0040s0121, Kalax.0010s0272, Kalax.0201s0043, Kalax.0467s0024, Kalax.1731s0002, Kalax.0457s0010, Kalax.0082s0013, Kalax.0432s0017, Kalax.0373s0036, Kalax.0264s0027, Kalax.0263s0033, Kalax.0265s0034, Kalax.0846s0008, Kalax.0253s0017, Kalax.0052s0061, Kalax.0514s0011,
Kalax.0070s0047, Kalax.0044s0072, Kalax.0040s0065, Kalax.0135s0016, Kalax.0549s0038, Kalax.0002s0292, Kalax.0598s0018, Kalax.0041s0043, Kalax.0616s0006, Kalax.1968s0001, Kalax.0204s0014, Kalax.0351s0012, Kalax.0013s0173, Kalax.0026s0177, Kalax.0063s0046, Kalax.0348s0038, Kalax.0880s0009, Kalax.0587s0007, Kalax.0258s0043, Kalax.0267s0012, Kalax.0288s0012, Kalax.0552s0027, Kalax.0086s0078, Kalax.0086s0047, Kalax.0329s0052,
Kalax.0225s0021, Kalax.0005s0279, Kalax.0161s0046, Kalax.0294s0003, Kalax.0450s0042, Kalax.0005s0108, Kalax.0088s0079, Kalax.0016s0006, Kalax.0330s0004, Kalax.0237s0021, Kalax.0017s0019, Kalax.0200s0017, Kalax.0020s0151, Kalax.1006s0012, Kalax.0386s0002, Kalax.0066s0026, Kalax.0564s0016, Kalax.0708s0021, Kalax.1054s0001, Kalax.0129s0044, Kalax.0753s0014, Kalax.0065s0031, Kalax.0309s0026, Kalax.0053s0024, Kalax.0447s0029,
Kalax.1202s0006, Kalax.0091s0031, Kalax.0020s0207, Kalax.0270s0045, Kalax.0093s0045, Kalax.0022s0137, Kalax.0015s0079, Kalax.0160s0029, Kalax.0024s0142, Kalax.0025s0060, Kalax.0102s0047, Kalax.0002s0062, Kalax.1240s0002, Kalax.0759s0004, Kalax.0361s0039, Kalax.0444s0003, Kalax.0356s0009, Kalax.0081s0099, Kalax.0310s0059, Kalax.0020s0093, Kalax.0919s0005, Kalax.0964s0012, Kalax.0004s0319, Kalax.0046s0104, Kalax.0290s0012,
Kalax.1211s0007, Kalax.0299s0014, Kalax.0225s0008, Kalax.0665s0008, Kalax.0108s0066, Kalax.0111s0053, Kalax.0831s0017, Kalax.0077s0028, Kalax.0182s0010, Kalax.0194s0031, Kalax.0115s0040, Kalax.0640s0020, Kalax.0177s0019, Kalax.0056s0072, Kalax.0121s0005, Kalax.0247s0039, Kalax.0032s0089, Kalax.0425s0019, Kalax.0049s0080, Kalax.0091s0047, Kalax.0015s0128, Kalax.0356s0008, Kalax.1347s0001, Kalax.0554s0011, Kalax.0008s0168,
Kalax.0002s0034, Kalax.0029s0028, Kalax.0225s0007, Kalax.0402s0045, Kalax.0262s0007, Kalax.0056s0134, Kalax.0177s0033, Kalax.0136s0010, Kalax.0002s0327, Kalax.0429s0021, Kalax.0845s0011, Kalax.0511s0018, Kalax.0497s0017, Kalax.0399s0046, Kalax.0965s0001, Kalax.1074s0010, Kalax.0644s0017, Kalax.0009s0001, Kalax.0230s0016, Kalax.0522s0011, Kalax.0421s0052, Kalax.0121s0015, Kalax.0410s0040, Kalax.0014s0030, Kalax.0586s0021
